IMP biosynthesis via salvage pathway in Calyptomena viridis

Class: Purine metabolism. Proteins placed by automatic annotation (unreviewed entries).

Sub-pathway: IMP from hypoxanthine
Step 1 of 1: hypoxanthine phosphoribosyltransferase (EC 2.4.2.8). Genes: Prtfdc1 (CALVIR_R10730, A0A851CVP3)
  IMP + diphosphate = hypoxanthine + 5-phospho-alpha-D-ribose 1-diphosphate [RHEA:17973]
Step 1 of 1: hypoxanthine phosphoribosyltransferase (EC 2.4.2.8). Genes: Hprt1_0 (CALVIR_R05738, A0A851CKS2)
  IMP + diphosphate = hypoxanthine + 5-phospho-alpha-D-ribose 1-diphosphate [RHEA:17973]
  GMP + diphosphate = guanine + 5-phospho-alpha-D-ribose 1-diphosphate [RHEA:25424]

Not placed at a step:
Other members. Genes: Ampd1 (CALVIR_R11113, A0A851CD92), Ampd3 (CALVIR_R13405, A0A851CQN4)
